Organism: Panicum hallii
Source: MapMan bin assignment (PLAZA 5.0)

Genes assigned to this bin (1):
- Pahal.1G001500

MapMan bin: Cytoskeleton organisation > microtubular network > Kinesin microtubule-based motor protein activities > motor protein (Kinesin-6)
Identifier: 20.1.3.5
Parent bin: Cytoskeleton organisation > microtubular network > Kinesin microtubule-based motor protein activities
